Glycolysis in Pseudochryseolinea flava

Class: Carbohydrate degradation. Proteins placed by automatic annotation (unreviewed entries).

Sub-pathway: D-glyceraldehyde 3-phosphate and glycerone phosphate from D-glucose
Step 2 of 4: glucose-6-phosphate isomerase (EC 5.3.1.9). Genes: pgi (DQQ10_14485, A0A364Y0E4)
  alpha-D-glucose 6-phosphate = beta-D-fructose 6-phosphate [RHEA:11816]
Step 3 of 4: 6-phosphofructokinase (EC 2.7.1.11). Genes: pfkA (DQQ10_14480, A0A364Y1V8), pfkA (DQQ10_08735, A0A364Y662)
  beta-D-fructose 6-phosphate + ATP = beta-D-fructose 1,6-bisphosphate + ADP + H(+) [RHEA:16109]

Sub-pathway: D-glyceraldehyde 3-phosphate from glycerone phosphate
Step 1 of 1: triose-phosphate isomerase (EC 5.3.1.1). Genes: tpiA (DQQ10_03775, A0A364Y7W9)
  D-glyceraldehyde 3-phosphate = dihydroxyacetone phosphate [RHEA:18585]

Sub-pathway: pyruvate from D-glyceraldehyde 3-phosphate
Step 2 of 5: phosphoglycerate kinase (EC 2.7.2.3). Genes: pgk (DQQ10_08740, A0A364Y4M2)
  (2R)-3-phosphoglycerate + ATP = (2R)-3-phospho-glyceroyl phosphate + ADP [RHEA:14801]
Step 3 of 5: phosphoglycerate mutase (2,3-diphosphoglycerate-dependent) (EC 5.4.2.11); phosphoglycerate mutase (2,3-diphosphoglycerate-independent) (EC 5.4.2.12). Genes: gpmI (DQQ10_02920, A0A364Y7V6)
  (2R)-2-phosphoglycerate = (2R)-3-phosphoglycerate [RHEA:15901]
Step 4 of 5: phosphopyruvate hydratase (EC 4.2.1.11). Genes: eno (DQQ10_18955, A0A364XYA1)
  (2R)-2-phosphoglycerate = phosphoenolpyruvate + H2O [RHEA:10164]
Step 5 of 5: pyruvate kinase (EC 2.7.1.40). Genes: pyk (DQQ10_22700, A0A364XX71)
  pyruvate + ATP = phosphoenolpyruvate + ADP + H(+) [RHEA:18157]
